EMBL GEMs Gordonia polyisoprenivorans VH2: Transport, Outer Membrane Porin
Organism: Gordonia polyisoprenivorans VH2
46 reactions and 1 gene.
The model file names no subsystems; reactions are grouped by the subsystem or pathway that their identifiers have in BiGG, VMH, KEGG or MetaCyc, so a group may be only a fragment of its pathway.

1. 3 hydroxyphenylacetic acid transport via diffusion extracellular to periplasm (3hoxpactex)
   3 Hydroxyphenylacetic acid [extracellular space] <-> 3 Hydroxyphenylacetic acid [periplasm]
   Genes: GPOL_RS17450

2. LalaDgluMdapDala (pentapeptide) transport via diffusion (extracellular to periplasm) (4PEPTtex)
   L-alanine-D-glutamate-meso-2,6-diaminoheptanedioate-D-alanine [extracellular space] <-> L-alanine-D-glutamate-meso-2,6-diaminoheptanedioate-D-alanine [periplasm]

3. 4-aminobutyrate transport via diffusion (extracellular to periplasm) (ABUTtex)
   4-Aminobutanoate [extracellular space] <-> 4-Aminobutanoate [periplasm]

4. Alpha-ketoglutarate transport via diffusion (extracellular to periplasm) (AKGtex)
   2-Oxoglutarate [extracellular space] <-> 2-Oxoglutarate [periplasm]

5. Allantoin transport via diffusion (extracellular to periplasm) (ALLTNtex)
   Allantoin [extracellular space] <-> Allantoin [periplasm]

6. GlcNAc-anhMurNAc transport via diffusion (extracellular to periplasm) (ANHGMtex)
   N-Acetyl-D-glucosamine(anhydrous)N-Acetylmuramic acid [extracellular space] <-> N-Acetyl-D-glucosamine(anhydrous)N-Acetylmuramic acid [periplasm]

7. L-aspartate transport via diffusion (extracellular to periplasm) (ASPtex)
   L-Aspartate [extracellular space] <-> L-Aspartate [periplasm]

8. Butanesulfonate transport via diffusion (extracellular to periplasm) (BUTSO3tex)
   Butanesulfonate [extracellular space] <-> Butanesulfonate [periplasm]

9. Butyrate transport via diffusion (extracellular to periplasm) (BUTtex)
   Butyrate (n-C4:0) [extracellular space] <-> Butyrate (n-C4:0) [periplasm]

10. Calcium (Ca+2) transport via diffusion (extracellular to periplasm) (CA2tex), EC 3.6.3.8
   Calcium [extracellular space] <-> Calcium [periplasm]

11. Cadmium (Cd+2) transport via diffusion (extracellular to periplasm) (CD2tex)
   Cadmium [extracellular space] <-> Cadmium [periplasm]

12. Citrate transport via diffusion (extracellular to periplasm) (CITtex)
   Citrate [extracellular space] <-> Citrate [periplasm]

13. Cellobiose transport transport via diffusion extracellular to periplasm (CLBtex)
   Cellobiose [extracellular space] <-> Cellobiose [periplasm]
   Genes: GPOL_RS17450

14. Cellobiose transport via permease (CLBtpp)
   Cellobiose [periplasm] -> Cellobiose [cytosol]

15. Chloride (Cl-1) transport via diffusion (extracellular to periplasm) (CLtex)
   Chloride [extracellular space] <-> Chloride [periplasm]

16. Cobalt (Co+2) transport via diffusion (extracellular to periplasm) (COBALT2tex)
   Co2+ [extracellular space] <-> Co2+ [periplasm]

17. L-carnitine transport via diffusion (extracellular to periplasm) (CRNtex)
   L-Carnitine [extracellular space] <-> L-Carnitine [periplasm]

18. D-arabinose transport via diffusion (extracellular to periplasm) (DARBtex)
   D Arabinose [extracellular space] <-> D Arabinose [periplasm]
   Genes: GPOL_RS17450

19. Decanoate transport via diffusion (extracellular to periplasm) (DCAtex)
   Decanoate (n-C10:0) [extracellular space] <-> Decanoate (n-C10:0) [periplasm]

20. Ethanesulfonate transport via diffusion (extracellular to periplasm) (ETHSO3tex)
   Ethanesulfonate [extracellular space] <-> Ethanesulfonate [periplasm]

21. Formamide transport via diffusion extracellular to periplasm (FOAMtex)
   Formamide [extracellular space] <-> Formamide [periplasm]

22. D-fructose transport via diffusion (extracellular to periplasm) (FRUtex)
   D-Fructose [extracellular space] <-> D-Fructose [periplasm]

23. Fumarate transport via diffusion (extracellular to periplasm) (FUMtex)
   Fumarate [extracellular space] <-> Fumarate [periplasm]

24. Glycerophoglycerol transport via diffusion (extracellular to periplasm) (G3PGtex)
   Glycerophosphoglycerol [extracellular space] <-> Glycerophosphoglycerol [periplasm]

25. Glucose transport via diffusion (extracellular to periplasm) (GLCtex)
   D-Glucose [extracellular space] <-> D-Glucose [periplasm]

26. Glycine betaine transport via diffusion (extracellular to periplasm) (GLYBtex)
   Glycine betaine [extracellular space] <-> Glycine betaine [periplasm]

27. Glycerol-3-phosphate transport via diffusion (extracellular to periplasm) (GLYC3Ptex)
   Glycerol 3-phosphate [extracellular space] <-> Glycerol 3-phosphate [periplasm]

28. H2O transport via diffusion (extracellular to periplasm) (H2Otex)
   H2O [extracellular space] <-> H2O [periplasm]
   Genes: none (spontaneous)

29. L-histidine transport via diffusion (extracellular to periplasm) (HIStex)
   L-Histidine [extracellular space] <-> L-Histidine [periplasm]

30. Inositol transport via diffusion (extracellular to periplasm) (INSTtex)
   Myo-Inositol [extracellular space] <-> Myo-Inositol [periplasm]

31. Isethionate transport via diffusion (extracellular to periplasm) (ISETACtex)
   Isethionic acid [extracellular space] <-> Isethionic acid [periplasm]

32. Magnesium (Mg+2) transport via diffusion (extracellular to periplasm) (MG2tex)
   Magnesium [extracellular space] <-> Magnesium [periplasm]

33. Methanesulfonate transport via diffusion (extracellular to periplasm) (MSO3tex)
   Methanesulfonate [extracellular space] <-> Methanesulfonate [periplasm]

34. Ammonia transport via diffusion (extracellular to periplasm) (NH4tex)
   Ammonium [extracellular space] <-> Ammonium [periplasm]
   Genes: none (spontaneous)

35. Nickel transport via diffusion (extracellular to periplasm) (NI2tex)
   Nickel [extracellular space] <-> Nickel [periplasm]

36. Oxaloacetate transport via diffusion extracellular to periplasm (OAAtex), EC 5.3.2.2
   Oxaloacetate [extracellular space] <-> Oxaloacetate [periplasm]

37. Octanoate transport via diffusion (extracellular to periplasm) (OCTAtex)
   Octanoate (n-C8:0) [extracellular space] <-> Octanoate (n-C8:0) [periplasm]

38. Orotate transport via diffusion (extracellular to periplasm) (OROTtex)
   Orotate [extracellular space] <-> Orotate [periplasm]

39. Propionate transport via diffusion (PPAtex)
   Propionate (n-C3:0) [extracellular space] <-> Propionate (n-C3:0) [periplasm]

40. L-proline transport via diffusion (extracellular to periplasm) (PROtex)
   L-Proline [extracellular space] <-> L-Proline [periplasm]

41. Putrescine transport via diffusion (extracellular to periplasm) (PTRCtex)
   Putrescine [extracellular space] <-> Putrescine [periplasm]

42. Shikimate transport via diffusion (extracellular to periplasm) (SKMtex)
   Shikimate [extracellular space] <-> Shikimate [periplasm]

43. Succinate transport via diffusion (extracellular to periplasm) (SUCCtex)
   Succinate [extracellular space] <-> Succinate [periplasm]

44. D-tartrate transport via diffusion (extracellular to periplasm) (TARTRDtex)
   D-tartrate [extracellular space] <-> D-tartrate [periplasm]

45. L-threonine transport via diffusion (extracellular to periplasm) (THRtex)
   L-Threonine [extracellular space] <-> L-Threonine [periplasm]

46. Uracil transport via diffusion (extracellular to periplasm) (URAtex)
   Uracil [extracellular space] <-> Uracil [periplasm]